Fatty acid elongation in unclassified Prevotellaceae (metagenomic species pangenome msp_0920)
Subsystem of Gut microbiome atlas model msp_0920, a genome-scale metabolic model of unclassified Prevotellaceae (metagenomic species pangenome msp_0920). It holds 12 reactions.
The model file names no subsystems; reactions are grouped by the subsystem or pathway that their identifiers have in BiGG, VMH, KEGG or MetaCyc, so a group may be only a fragment of its pathway.

1. Acetyl-CoA:acetyl-CoA C-acetyltransferase (rxn00874), EC 2.3.1.9, 2.3.1.16
   CoA + 3-Oxohexanoyl-CoA → Acetyl-CoA + Butyryl-CoA  (cytosol)

2. Octanoyl-CoA:acetyl-CoA C-acyltransferase (rxn02680), EC 2.3.1.16
   CoA + 3-Oxodecanoyl-CoA → Acetyl-CoA + Octanoyl-CoA  (cytosol)

3. myristoyl-CoA:acetylCoA C-myristoyltransferase (rxn02804), EC 2.3.1.16, 2.3.1.155
   CoA + 3-Oxopalmitoyl-CoA → Acetyl-CoA + Myristoyl-CoA  (cytosol)

4. (S)-3-Hydroxydodecanoyl-CoA hydro-lyase (rxn02911), EC 4.2.1.17, 4.2.1.74
   (S)-3-Hydroxydodecanoyl-CoA ⇌ H2O + (2E)-Dodecenoyl-CoA  (cytosol)

5. (S)-3-Hydroxyhexadecanoyl-CoA hydro-lyase (rxn03240), EC 4.2.1.17, 4.2.1.74
   (S)-3-Hydroxyhexadecanoyl-CoA ⇌ H2O + (2E)-Hexadecenoyl-CoA  (cytosol)

6. (S)-3-Hydroxytetradecanoyl-CoA hydro-lyase (rxn03241), EC 4.2.1.17, 4.2.1.74
   (S)-3-Hydroxytetradecanoyl-CoA ⇌ H2O + (2E)-Tetradecenoyl-CoA  (cytosol)

7. Decanoyl-CoA:acetyl-CoA C-acyltransferase (rxn03243), EC 2.3.1.16
   CoA + 3-Oxododecanoyl-CoA → Acetyl-CoA + Decanoyl-CoA  (cytosol)

8. (S)-Hydroxydecanoyl-CoA hydro-lyase (rxn03245), EC 4.2.1.17, 4.2.1.74
   (S)-Hydroxydecanoyl-CoA ⇌ H2O + (2E)-Decenoyl-CoA  (cytosol)

9. (S)-Hydroxyoctanoyl-CoA hydro-lyase (rxn03247), EC 4.2.1.17, 4.2.1.74
   (S)-Hydroxyoctanoyl-CoA ⇌ H2O + (2E)-Octenoyl-CoA  (cytosol)

10. Hexanoyl-CoA:acetyl-CoA C-acyltransferase (rxn03248), EC 2.3.1.16
   CoA + 3-Oxooctanoyl-CoA → Acetyl-CoA + Hexanoyl-CoA  (cytosol)

11. (S)-Hydroxyhexanoyl-CoA hydro-lyase (rxn03250), EC 4.2.1.17, 4.2.1.74
   (S)-Hydroxyhexanoyl-CoA ⇌ H2O + (2E)-Hexenoyl-CoA  (cytosol)

12. Lauroyl-CoA:acetyl-CoA C-acyltransferase (rxn06510), EC 2.3.1.16
   CoA + 3-Oxotetradecanoyl-CoA → Acetyl-CoA + Lauroyl-CoA  (cytosol)